Staphylococcus aureus subsp. aureus 6850

Carbohydrate-active enzymes of this genome, by CAZy family (locus or protein name [GenBank protein]).
Taxonomy ID: 1392476
Lineage: cellular organisms; Bacteria; Bacillati; Bacillota; Bacilli; Caryophanales; Staphylococcaceae; Staphylococcus; Staphylococcus aureus
Glycoside Hydrolases (GH) in 13 proteins; GlycosylTransferases (GT) in 20 proteins; Polysaccharide Lyases (PL) in 2 proteins; Carbohydrate Esterases (CE) in 2 proteins; Carbohydrate-Binding Modules (CBM) in 4 proteins

GH1
  RSAU_002033 (LacG) [AGU55790.1]
  RSAU_000213 (BglA) [AGU54085.1]
GH13
  RSAU_000409 (TreC) [AGU54277.1]
  RSAU_001374 (MalA) [AGU55202.1]
GH32
  RSAU_001874 (ScrB) [AGU55646.1]
GH73
  RSAU_002144 [AGU55901.1]
  RSAU_000940 (AtL) [AGU54772.1]
  RSAU_002487 [AGU56238.1]
  RSAU_001630 [AGU55451.1]
GH170
  RSAU_000142 [AGU54015.1]
GHnc
  RSAU_001934 (SceD) [AGU55700.1]
  RSAU_002410 (IsaA) [AGU56164.1]
  RSAU_000608 [AGU54448.1]
GT2
  RSAU_002511 (IcaA) [AGU56262.1]
  RSAU_002404 [AGU56158.1]
  RSAU_000679 [AGU54517.1]
  RSAU_000596 (TagX) [AGU54439.1]
  RSAU_000202 [AGU54074.1]
GT4
  RSAU_000519 [AGU54366.1]
  RSAU_001330 (BshA) [AGU55158.1]
  RSAU_000114 (CapL) [AGU53988.1]
  RSAU_002491 [AGU56242.1]
  RSAU_000518 [AGU54365.1]
  RSAU_000084 (Caph2) [AGU53958.1]
GT8
  RSAU_002490 (GtfB) [AGU56241.1]
GT26
  RSAU_000592 (TagA) [AGU54435.1]
GT28
  RSAU_000902 (UgtP) [AGU54736.1]
  RSAU_001297 (MurG) [AGU55126.1]
GT51
  RSAU_001586 [AGU55409.1]
  RSAU_001322 (Pbp2) [AGU55151.1]
  RSAU_001761 (MgT) [AGU55540.1]
GT119
  RSAU_000998 [AGU54830.1]
  RSAU_001923 (RodA) [AGU55689.1]
PL8
  RSAU_001662 (HysA) [AGU55481.1]
  RSAU_002045 (Hysa2) [AGU55802.1]
CE4
  RSAU_002512 (IcaB) [AGU56263.1]
CE9
  RSAU_000676 (NagA) [AGU54514.1]
CBM50
  RSAU_000730 [AGU54568.1]
  RSAU_000397 (fragment) [AGU54266.1]
  RSAU_000398 [AGU54267.1]
CBM50+CBM50
  RSAU_000641 [AGU54479.1]